Organism: Streptococcus agalactiae 2603V/R. Proteins placed by automatic annotation (unreviewed entries).

Other members. Genes: rfbD (SAG1424, Q8DYQ0)

Pathway: dTDP-L-rhamnose biosynthesis (carbohydrate biosynthesis) in Streptococcus agalactiae 2603V/R.
